Protein translocation > nucleus > nucleocytoplasmic transport > cargo receptor activities > import karyopherin (IMB1)
Tarenaya hassleriana, MapMan bin assignment (PLAZA 5.0)

Identifier: 23.5.1.2.2
Parent bin: Protein translocation > nucleus > nucleocytoplasmic transport > cargo receptor activities

Genes assigned to this bin (2):
- THA.LOC104811908
- THA.LOC104823298
